Lipoic acid metabolism - Oenococcus oeni
KEGG pathway ooe00785
Organism: Oenococcus oeni (Prokaryotes > Bacteria > Bacilli > Oenococcus)
Derived from the reference map by orthology, which does not show that the pathway is active here.
Class: Metabolism > Metabolism of cofactors and vitamins

[Pyruvate oxidation, pyruvate => acetyl-CoA (module M00307, complete in this genome)]
1) Pyruvate + Thiamin diphosphate => 2-(alpha-Hydroxyethyl)thiamine diphosphate. Pyruvate + Thiamin diphosphate <=> 2-(alpha-Hydroxyethyl)thiamine diphosphate + CO2 (R00014, EC 1.2.4.1). Catalysed by pyruvate dehydrogenase E1 component subunit alpha: OEOE_0328; pyruvate dehydrogenase E1 component subunit beta: OEOE_0329.
2) 2-(alpha-Hydroxyethyl)thiamine diphosphate + Enzyme N6-(lipoyl)lysine <=> [Dihydrolipoyllysine-residue acetyltransferase] S-acetyldihydrolipoyllysine + Thiamin diphosphate (R03270, EC 1.2.4.1). Catalysed by pyruvate dehydrogenase E1 component subunit alpha: OEOE_0328; pyruvate dehydrogenase E1 component subunit beta: OEOE_0329.
3) [Dihydrolipoyllysine-residue acetyltransferase] S-acetyldihydrolipoyllysine => Acetyl-CoA + Enzyme N6-(dihydrolipoyl)lysine. Acetyl-CoA + Enzyme N6-(dihydrolipoyl)lysine <=> CoA + [Dihydrolipoyllysine-residue acetyltransferase] S-acetyldihydrolipoyllysine (R02569, EC 2.3.1.12). Catalysed by pyruvate dehydrogenase E2 component (dihydrolipoyllysine-residue acetyltransferase): OEOE_0330.
Alternative to steps 1-3: Pyruvate => Acetyl-CoA. Pyruvate + CoA + NAD+ <=> Acetyl-CoA + CO2 + NADH + H+ (R00209, EC 1.2.1.104). Catalysed by pyruvate dehydrogenase E1 component subunit alpha: OEOE_0328; pyruvate dehydrogenase E1 component subunit beta: OEOE_0329; dihydrolipoyl dehydrogenase: OEOE_0331; pyruvate dehydrogenase E2 component (dihydrolipoyllysine-residue acetyltransferase): OEOE_0330.
4) Enzyme N6-(dihydrolipoyl)lysine <=> Enzyme N6-(lipoyl)lysine. Enzyme N6-(dihydrolipoyl)lysine + NAD+ <=> Enzyme N6-(lipoyl)lysine + NADH + H+ (R07618, EC 1.8.1.4). Catalysed by dihydrolipoyl dehydrogenase: OEOE_0331.

[Further reactions]
Dihydrolipoylprotein <=> Lipoylprotein. Dihydrolipoylprotein + NAD+ <=> Lipoylprotein + NADH + H+ (R03815, EC 1.8.1.4). Catalysed by dihydrolipoyl dehydrogenase: OEOE_0331.
(R)-Lipoate => Lipoyl-AMP. ATP + (R)-Lipoate <=> Diphosphate + Lipoyl-AMP (R07770, EC 6.3.1.20). Catalysed by lipoate---protein ligase: OEOE_0327, OEOE_1555.
Octanoic acid => [Lipoyl-carrier protein E2]-N6-octanoyl-L-lysine. ATP + Octanoic acid + Lipoyl-carrier protein E2 <=> [Lipoyl-carrier protein E2]-N6-octanoyl-L-lysine + AMP + Diphosphate (R12429, EC 6.3.1.20). Catalysed by lipoate---protein ligase: OEOE_0327, OEOE_1555.
(R)-Lipoate => Lipoylprotein. ATP + (R)-Lipoate + Glycine cleavage system H <=> Lipoylprotein + AMP + Diphosphate (R12433, EC 6.3.1.20). Catalysed by lipoate---protein ligase: OEOE_0327, OEOE_1555.
Dihydrolipoate => Dihydrolipoyl-AMP. ATP + Dihydrolipoate <=> Dihydrolipoyl-AMP + Diphosphate (R12434). Catalysed by lipoate---protein ligase: OEOE_0327, OEOE_1555.
(R)-Lipoate => Enzyme N6-(lipoyl)lysine. ATP + (R)-Lipoate + Lipoyl-carrier protein E2 <=> Enzyme N6-(lipoyl)lysine + AMP + Diphosphate (R12449, EC 6.3.1.20). Catalysed by lipoate---protein ligase: OEOE_0327, OEOE_1555.

[Modules complete in this genome]
Pyruvate oxidation, pyruvate => acetyl-CoA (M00307)
